Pathway: Chlorocyclohexane and chlorobenzene degradation - Schaalia odontolytica
KEGG pathway soo00361
Organism: Schaalia odontolytica (Prokaryotes > Bacteria > Actinomycetota > Schaalia)
The steps and any description are KEGG's general ones. This genome's genes are matched to them by orthology.
Class: Metabolism > Xenobiotics biodegradation and metabolism

Reactions
* 1,3,4,6-Tetrachloro-1,4-cyclohexadiene => 2,4,5-Trichloro-2,5-cyclohexadiene-1-ol. 1,3,4,6-Tetrachloro-1,4-cyclohexadiene + H2O <=> 2,4,5-Trichloro-2,5-cyclohexadiene-1-ol + Hydrochloric acid (R05369, EC 3.8.1.5). Catalysed by haloalkane dehalogenase: FBF35_01020.
* 2,4,5-Trichloro-2,5-cyclohexadiene-1-ol => 2,5-Dichloro-2,5-cyclohexadiene-1,4-diol. 2,4,5-Trichloro-2,5-cyclohexadiene-1-ol + H2O <=> 2,5-Dichloro-2,5-cyclohexadiene-1,4-diol + Hydrochloric acid (R05370, EC 3.8.1.5). Catalysed by haloalkane dehalogenase: FBF35_01020.
* beta-1,2,3,4,5,6-Hexachlorocyclohexane => beta-2,3,4,5,6-Pentachlorocyclohexanol. beta-1,2,3,4,5,6-Hexachlorocyclohexane + H2O <=> beta-2,3,4,5,6-Pentachlorocyclohexanol + Hydrochloric acid (R07669, EC 3.8.1.5). Catalysed by haloalkane dehalogenase: FBF35_01020.
* beta-2,3,4,5,6-Pentachlorocyclohexanol => beta-2,3,5,6-Tetrachloro-1,4-cyclohexanediol. beta-2,3,4,5,6-Pentachlorocyclohexanol + H2O <=> beta-2,3,5,6-Tetrachloro-1,4-cyclohexanediol + Hydrochloric acid (R07670, EC 3.8.1.5). Catalysed by haloalkane dehalogenase: FBF35_01020.
